Phosphatidylserine biosynthesis in Cottoperca gobio

Class: Phospholipid metabolism. Proteins placed by automatic annotation (unreviewed entries).

Member: L-serine-phosphatidylethanolamine phosphatidyltransferase (EC 2.7.8.29). Genes: ptdss1b (A0A6J2QN09), ptdss1a (A0A6J2REW4)
  a 1,2-diacyl-sn-glycero-3-phosphoethanolamine + L-serine = a 1,2-diacyl-sn-glycero-3-phospho-L-serine + ethanolamine [RHEA:27606]
Member: L-serine-phosphatidylethanolamine phosphatidyltransferase (EC 2.7.8.29). Genes: ptdss2 (A0A6J2PXW1)
  a 1,2-diacyl-sn-glycero-3-phosphoethanolamine + L-serine = a 1,2-diacyl-sn-glycero-3-phospho-L-serine + ethanolamine [RHEA:27606]
  1-hexadecanoyl-2-(9Z-octadecenoyl)-sn-glycero-3-phosphoethanolamine + L-serine = 1-hexadecanoyl-2-(9Z-octadecenoyl)-sn-glycero-3-phospho-L-serine + ethanolamine [RHEA:41484]
  1-octadecanoyl-2-(5Z,8Z,11Z,14Z)-eicosatetraenoyl-sn-glycero-3-phosphoethanolamine + L-serine = 1-octadecanoyl-2-(5Z,8Z,11Z,14Z)-eicosatetraenoyl-sn-glycero-3-phosphoserine + ethanolamine [RHEA:41500]
  1-(1Z-octadecenyl)-2-(4Z,7Z,10Z,13Z,16Z,19Z-docosahexaenoyl)-sn-glycero-3-phosphoethanolamine + L-serine = 1-(1Z-octadecenyl)-2-(4Z,7Z,10Z,13Z,16Z,19Z-docosahexaenoyl)-sn-glycero-3-phospho-L-serine + ethanolamine [RHEA:41496]
  1-octadecanoyl-2-(9Z-octadecenoyl)-sn-glycero-3-phosphoethanolamine + L-serine = 1-octadecanoyl-2-(9Z-octadecenoyl)-sn-glycero-3-phospho-L-serine + ethanolamine [RHEA:40795]
  1-hexadecanoyl-2-(4Z,7Z,10Z,13Z,16Z,19Z-docosahexaenoyl)-sn-glycero-3-phosphoethanolamine + L-serine = 1-hexadecanoyl-2-(4Z,7Z,10Z,13Z,16Z,19Z-docosahexaenoyl)-sn-glycero-3-phosphoserine + ethanolamine [RHEA:41488]
  1-(1Z-octadecenyl)-2-(9Z-octadecenoyl)-sn-glycero-3-phosphoethanolamine + L-serine = 1-(1Z-octadecenyl)-2-(9Z-octadecenoyl)-sn-glycero-3-phospho-L-serine + ethanolamine [RHEA:41600]
  1-octadecanoyl-2-(4Z,7Z,10Z,13Z,16Z,19Z-docosahexaenoyl)-sn-glycero-3-phosphoethanolamine + L-serine = 1-octadecanoyl-2-(4Z,7Z,10Z,13Z,16Z,19Z-docosahexaenoyl)-sn-glycero-3-phosphoserine + ethanolamine [RHEA:41492]
  1-(1Z-octadecenyl)-2-(5Z,8Z,11Z,14Z- eicosatetraenoyl)-sn-glycero-3-phosphoethanolamine + L-serine = 1-(1Z-octadecenyl)-2-(5Z,8Z,11Z,14Z-eicosatetraenoyl)-sn-glycero-3-phospho-L-serine + ethanolamine [RHEA:41604]
Member: L-serine-phosphatidylethanolamine phosphatidyltransferase (EC 2.7.8.29). Genes: ptdss2 (A0A6J2PZ52)
  a 1,2-diacyl-sn-glycero-3-phosphoethanolamine + L-serine = a 1,2-diacyl-sn-glycero-3-phospho-L-serine + ethanolamine [RHEA:27606]
  1-octadecanoyl-2-(5Z,8Z,11Z,14Z)-eicosatetraenoyl-sn-glycero-3-phosphoethanolamine + L-serine = 1-octadecanoyl-2-(5Z,8Z,11Z,14Z)-eicosatetraenoyl-sn-glycero-3-phosphoserine + ethanolamine [RHEA:41500]
  1-(1Z-octadecenyl)-2-(4Z,7Z,10Z,13Z,16Z,19Z-docosahexaenoyl)-sn-glycero-3-phosphoethanolamine + L-serine = 1-(1Z-octadecenyl)-2-(4Z,7Z,10Z,13Z,16Z,19Z-docosahexaenoyl)-sn-glycero-3-phospho-L-serine + ethanolamine [RHEA:41496]
  1-octadecanoyl-2-(9Z-octadecenoyl)-sn-glycero-3-phosphoethanolamine + L-serine = 1-octadecanoyl-2-(9Z-octadecenoyl)-sn-glycero-3-phospho-L-serine + ethanolamine [RHEA:40795]
  1-(1Z-octadecenyl)-2-(9Z-octadecenoyl)-sn-glycero-3-phosphoethanolamine + L-serine = 1-(1Z-octadecenyl)-2-(9Z-octadecenoyl)-sn-glycero-3-phospho-L-serine + ethanolamine [RHEA:41600]
  1-hexadecanoyl-2-(9Z-octadecenoyl)-sn-glycero-3-phosphoethanolamine + L-serine = 1-hexadecanoyl-2-(9Z-octadecenoyl)-sn-glycero-3-phospho-L-serine + ethanolamine [RHEA:41484]
  1-octadecanoyl-2-(4Z,7Z,10Z,13Z,16Z,19Z-docosahexaenoyl)-sn-glycero-3-phosphoethanolamine + L-serine = 1-octadecanoyl-2-(4Z,7Z,10Z,13Z,16Z,19Z-docosahexaenoyl)-sn-glycero-3-phosphoserine + ethanolamine [RHEA:41492]
  1-(1Z-octadecenyl)-2-(5Z,8Z,11Z,14Z- eicosatetraenoyl)-sn-glycero-3-phosphoethanolamine + L-serine = 1-(1Z-octadecenyl)-2-(5Z,8Z,11Z,14Z-eicosatetraenoyl)-sn-glycero-3-phospho-L-serine + ethanolamine [RHEA:41604]
  1-hexadecanoyl-2-(4Z,7Z,10Z,13Z,16Z,19Z-docosahexaenoyl)-sn-glycero-3-phosphoethanolamine + L-serine = 1-hexadecanoyl-2-(4Z,7Z,10Z,13Z,16Z,19Z-docosahexaenoyl)-sn-glycero-3-phosphoserine + ethanolamine [RHEA:41488]
